Organism: Fragaria vesca
Source: MapMan bin assignment (PLAZA 5.0)

Genes assigned to this bin (2):
- FvH4_5g03751
- FvH4_7g15752

MapMan bin: Protein homeostasis > ubiquitin-proteasome system > ubiquitin-fold protein conjugation > Cullin-based ubiquitylation complexes > CUL3-BTB E3 ubiquitin ligase complexes > BTB/POZ substrate adaptor activities > substate adaptor (LRB)
Identifier: 19.2.2.8.2.2.2
Parent bin: Protein homeostasis > ubiquitin-proteasome system > ubiquitin-fold protein conjugation > Cullin-based ubiquitylation complexes > CUL3-BTB E3 ubiquitin ligase complexes > BTB/POZ substrate adaptor activities
